EMBL GEMs Marinobacter adhaerens HP15: Glycine, serine, alanine, and threonine metabolism
Organism: Marinobacter adhaerens HP15
3 reactions and 4 genes.
The model file names no subsystems; reactions are grouped by the subsystem or pathway that their identifiers have in BiGG, VMH, KEGG or MetaCyc, so a group may be only a fragment of its pathway.

1. HSDx, EC 1.1.1.3
   L-Homoserine + NAD+ <=> L-Aspartate 4-semialdehyde + H+ + NADH  (cytosol)
   Genes: KQ249_RS07965 [WP_014576269_1]

2. L-allo-Threonine Aldolase (THRA2i), EC 4.1.2.5
   L-Allo-threonine => Acetaldehyde + Glycine  (cytosol)
   Genes: glyA [WP_014576041_1] or WP_014577981.1 or ltaE [WP_014578055_1]

3. Threonine aldolase (THRAi), EC 4.1.2.5
   L-Threonine => Acetaldehyde + Glycine  (cytosol)
   Genes: glyA [WP_014576041_1] or WP_014577981.1 or ltaE [WP_014578055_1]